SIRT4: predicted functional interactions
Reactome functional interaction network. Organism: Homo sapiens.

SIRT4 has a predicted functional interaction (classifier score) with SIRT3 (0.97).